# Phagosome - Botrytis cinerea (gray mold)
KEGG pathway bfu04145
Organism: Botrytis cinerea (gray mold) (Eukaryotes > Fungi > Ascomycetes > Leotiomycetes)
Derived from the reference map by orthology, which does not show that the pathway is active here.
Class: Cellular Processes > Transport and catabolism

Interactions and regulation (reference wiring, genes placed by orthology)
* Key: -> activation, -| inhibition, => induced expression, =| repressed expression, --- binding, -+- dissociation, ..> indirect effect, -/- lost interaction, ... state change.
* BCIN_01g01710 [RAB5C]/BCIN_10g00390 [RAB5C] --- BCIN_08g04360 [PIK3C3]
* the complex of Bcdyn1/BCIN_02g02260 [DYNC1I]/BCIN_08g02800 [DYNC1LI] + BCIN_08g04200 [RAB7A] --- the complex of BctubB/BCIN_02g00900 [TUBA] + BctubA
* BctubB/BCIN_02g00900 [TUBA] --- BctubA

Genes
* BCIN_12g05560: hypothetical protein [K08492]
* BCIN_16g02230: Bcsec22 [K08517]
* BCIN_01g01710: hypothetical protein [K07889]
* BCIN_10g00390: hypothetical protein [K07889]
* BCIN_08g04360: Bcvps34 [K00914; EC 2.7.1.137]
* BCIN_13g00990: Bcvps27 [K12182]
* Bcvma1 (BCIN_04g03660): Bcvma1 [K02145; EC 7.1.2.2]
* Bcvma2 (BCIN_04g04820): Bcvma2 [K02147]
* Bcvma5 (BCIN_11g00170): Bcvma5 [K02148]
* Bcvma8 (BCIN_12g05090): Bcvma8 [K02149]
* Bcvma4 (BCIN_09g06160): Bcvma4 [K02150]
* Bcvma7 (BCIN_15g03480): Bcvma7 [K02151]
* BCIN_14g01610: Bcvma10 [K02152]
* Bcvma9 (BCIN_15g05450): Bcvma9 [K02153]
* BCIN_05g05970: hypothetical protein [K02154]
* Bcvma6 (BCIN_05g05800): Bcvma6 [K02146]
* BCIN_11g04880: Bcvma13 [K02144]
* Bcvma3 (BCIN_14g02010): Bcvma3 [K02155]
* BCIN_08g03770: Bcvma11 [K02155]
* BCIN_03g02770: hypothetical protein [K02155]
* BCIN_12g04040: Bcvma16 [K03661]
* BCIN_08g04200: hypothetical protein [K07897; EC 3.6.5.2]
* Bcdyn1 (BCIN_12g03910): Bcdyn1 [K10413]
* BCIN_02g02260: hypothetical protein [K10415]
* BCIN_08g02800: hypothetical protein [K10416]
* BCIN_02g00900: hypothetical protein [K07374]
* BctubB (BCIN_02g01790): BctubB [K07374]
* BctubA (BCIN_01g08040): BctubA [K07375]
* Bcfab1 (BCIN_06g02360): Bcfab1 [K00921; EC 2.7.1.150]
* Bcmrl1 (BCIN_10g06030): Bcmrl1 [K10089]
* BCIN_03g02790: Bcsec61 [K10956]
* BCIN_05g01630: hypothetical protein [K09481]
* Bcsss1 (BCIN_01g01900): Bcsss1 [K07342]
* Bccne1 (BCIN_01g08320): Bccne1 [K08054]
* BcnoxB (BCIN_02g04930): BcnoxB [K21421; EC 1.-.-.-]
* Bcrac (BCIN_01g02000): Bcrac [K04392]
